Organism: Homo sapiens

Components:
- HOXD13 (Homeobox protein Hox-D13, UniProt P35453)
- UCP2 (Dicarboxylate carrier SLC25A8, UniProt P55851)
- IL13RA2 (Interleukin-13 receptor subunit alpha-2, UniProt Q14627)
- MTNAP1 (Mitochondrial nucleoid-associated protein 1, UniProt Q9BSJ5)
- STOML1 (Stomatin-like protein 1, UniProt Q9UBI4)

hu.MAP: huMAP3_03968.1
Evidence: machine learning method evidence used in automatic assertion (ECO:0008004)

Complex: Predicted complex HOXD13-IL13RA2-MTNAP1-STOML1 and others
Complex Portal accession: CPX-11125